Fatty acid elongation (odd-chain) in Macaca mulatta
Subsystem of 9544 (GEMsforTrophicLevels), a genome-scale metabolic model of Macaca mulatta. It holds 12 reactions and 14 genes.

1. Very-Long-Chain 3-Oxoacyl Coenzyme A Synthase, EC 2.3.1.199
   H+ + heptadecanoyl-CoA + malonyl-CoA -> 3-oxononadecanoyl-CoA + CO2 + CoA  (cytosol)
   Genes: ELOVL5 or ELOVL2 or ELOVL7 or ELOVL4 or ELOVL3 or ELOVL6
   Evidence: PMID 10479480

2. Very-Long-Chain 3-Oxoacyl Coenzyme A Reductase, EC 1.1.1.330
   3-oxononadecanoyl-CoA + H+ + NADPH -> 3-hydroxynonadecanoyl-CoA + NADP+  (cytosol)
   Genes: HSD17B12
   Evidence: PMID 10479480

3. Very-Long-Chain (3R)-3-Hydroxyacyl Coenzyme A Dehydratase, EC 4.2.1.134
   3-hydroxynonadecanoyl-CoA -> (2E)-nonadecenoyl-CoA + H2O  (cytosol)
   Genes: HACD2 or HACD3 or HACD4 or HACD1 or HIGD2A
   Evidence: PMID 10479480

4. Very-Long-Chain Enoyl Coenzyme A Reductase, EC 1.3.1.93
   (2E)-nonadecenoyl-CoA + H+ + NADPH -> NADP+ + nonadecanoyl-CoA  (cytosol)
   Genes: TECRL or TECR
   Evidence: PMID 10479480

5. Very-Long-Chain 3-Oxoacyl Coenzyme A Synthase, EC 2.3.1.199
   H+ + malonyl-CoA + nonadecanoyl-CoA -> 3-oxoheneicosanoyl-CoA + CO2 + CoA  (cytosol)
   Genes: ELOVL5 or ELOVL2 or ELOVL7 or ELOVL4 or ELOVL3 or ELOVL6
   Evidence: PMID 10479480

6. Very-Long-Chain 3-Oxoacyl Coenzyme A Reductase, EC 1.1.1.330
   3-oxoheneicosanoyl-CoA + H+ + NADPH -> 3-hydroxyheneicosanoyl-CoA + NADP+  (cytosol)
   Genes: HSD17B12
   Evidence: PMID 10479480

7. Very-Long-Chain (3R)-3-Hydroxyacyl Coenzyme A Dehydratase, EC 4.2.1.134
   3-hydroxyheneicosanoyl-CoA -> (2E)-heneicosenoyl-CoA + H2O  (cytosol)
   Genes: HACD2 or HACD3 or HACD4 or HACD1 or HIGD2A
   Evidence: PMID 10479480

8. Very-Long-Chain Enoyl Coenzyme A Reductase, EC 1.3.1.93
   (2E)-heneicosenoyl-CoA + H+ + NADPH -> heneicosanoyl-CoA + NADP+  (cytosol)
   Genes: TECRL or TECR
   Evidence: PMID 10479480

9. Very-Long-Chain 3-Oxoacyl Coenzyme A Synthase, EC 2.3.1.199
   H+ + heneicosanoyl-CoA + malonyl-CoA -> 3-oxotricosanoyl-CoA + CO2 + CoA  (cytosol)
   Genes: ELOVL5 or ELOVL2 or ELOVL7 or ELOVL4 or ELOVL3 or ELOVL6
   Evidence: PMID 10479480

10. Very-Long-Chain 3-Oxoacyl Coenzyme A Reductase, EC 1.1.1.330
   3-oxotricosanoyl-CoA + H+ + NADPH -> 3-hydroxytricosanoyl-CoA + NADP+  (cytosol)
   Genes: HSD17B12
   Evidence: PMID 10479480

11. Very-Long-Chain (3R)-3-Hydroxyacyl Coenzyme A Dehydratase, EC 4.2.1.134
   3-hydroxytricosanoyl-CoA -> (2E)-tricosenoyl-CoA + H2O  (cytosol)
   Genes: HACD2 or HACD3 or HACD4 or HACD1 or HIGD2A
   Evidence: PMID 10479480

12. Very-Long-Chain Enoyl Coenzyme A Reductase, EC 1.3.1.93
   (2E)-tricosenoyl-CoA + H+ + NADPH -> NADP+ + tricosanoyl-CoA  (cytosol)
   Genes: TECR
   Evidence: PMID 10479480